A KEGG organism pathway
Organism: Taeniopygia guttata (zebra finch) (Eukaryotes > Animals > Birds > Passeriformes)
The steps and any description are KEGG's general ones. This genome's genes are matched to them by orthology.

[Genes]
HSPA8 (100228250): heat shock cognate 71 kDa protein [K03283]
SNW1 (100221039): SNW domain-containing protein 1 [K06063]
100229766: SNW domain-containing protein 1 [K06063]
PPIE (100223772): peptidyl-prolyl cis-trans isomerase E [K09564; EC 5.2.1.8]
PPIH (100219329): peptidyl-prolyl cis-trans isomerase H isoform X1 [K09567; EC 5.2.1.8]
PRPF19 (100224807): pre-mRNA-processing factor 19 [K10599; EC 2.3.2.27]
SNRPB (100190618): small nuclear ribonucleoprotein-associated proteins B and B' [K11086]
SNRPD1 (100190603): small nuclear ribonucleoprotein D1 [K11087]
SNRPD3 (100190737): small nuclear ribonucleoprotein Sm D3 [K11088]
SNRPA (115491910): U1 small nuclear ribonucleoprotein A [K11091]
SNRPA1 (100190625): U2 small nuclear ribonucleoprotein A' [K11092]
SNRPC (100225930): U1 small nuclear ribonucleoprotein C [K11095]
SNRPF (105758572): small nuclear ribonucleoprotein F [K11098]
SNRPG (100190253): small nuclear ribonucleoprotein G [K11099]
LSM3 (100190009): U6 snRNA-associated Sm-like protein LSm3 [K12622]
LSM4 (100190604): U6 snRNA-associated Sm-like protein LSm4 [K12623]
LSM5 (100190552): U6 snRNA-associated Sm-like protein LSm5 [K12624]
LSM6 (100190106): U6 snRNA-associated Sm-like protein LSm6 [K12625]
LSM8 (100230262): LSM8 homolog, U6 small nuclear RNA associated [K12627]
PRPF4 (100219639): U4/U6 small nuclear ribonucleoprotein PRP4 [K12662]
HNRNPA3 (100227564): heterogeneous nuclear ribonucleoprotein A3 isoform X1 [K12741]
HNRNPA1 (115491350): heterogeneous nuclear ribonucleoprotein A1 [K12741]
DDX46 (100221983): ATP-dependent RNA helicase DDX46/PRP5 [K12811; EC 5.6.2.7]
DHX16 (115492235): pre-mRNA-splicing factor ATP-dependent RNA helicase DHX16 [K12813; EC 5.6.2.6]
DHX38 (100226606): pre-mRNA-splicing factor ATP-dependent RNA helicase DHX38/PRP16 [K12815; EC 5.6.2.6]
CDC40 (100219582): pre-mRNA-processing factor 17 [K12816]
PRPF18 (100222892): pre-mRNA-splicing factor 18 [K12817]
DHX8 (100231333): ATP-dependent RNA helicase DHX8/PRP22 [K12818; EC 5.6.2.6]
SLU7 (100230538): pre-mRNA-processing factor SLU7 [K12819]
DHX15 (100225665): pre-mRNA-splicing factor ATP-dependent RNA helicase DHX15/PRP43 [K12820; EC 5.6.2.6]
116807248: pre-mRNA-splicing factor ATP-dependent RNA helicase DHX15/PRP43 [K12820; EC 5.6.2.6]
PRPF40A (100227796): pre-mRNA-processing factor 40 [K12821]
RBM25 (100221046): RNA-binding protein 25 [K12822]
DDX5 (100223125): ATP-dependent RNA helicase DDX5/DBP2 [K12823; EC 5.6.2.7]
TCERG1 (100222332): transcription elongation regulator 1 [K12824]
SF3A1 (100228235): splicing factor 3A subunit 1 [K12825]
SF3A2 (100219449): splicing factor 3A subunit 2 [K12826]
SF3A3 (100226638): splicing factor 3A subunit 3 [K12827]
SF3B1 (100230975): splicing factor 3B subunit 1 [K12828]
SF3B3 (100219002): splicing factor 3B subunit 3 [K12830]
SF3B4 (100225957): splicing factor 3B subunit 4 [K12831]
SF3B5 (100231859): splicing factor 3B subunit 5 [K12832]
SF3B6 (100220780): pre-mRNA branch site protein p14 [K12833]
PHF5A (100228185): PHD finger-like domain-containing protein 5A [K12834]
DDX42 (100217897): ATP-dependent RNA helicase DDX42 [K12835; EC 5.6.2.7]
U2AF1 (100190246): splicing factor U2AF 35 kDa subunit [K12836]
PUF60 (100231421): poly(U)-binding-splicing factor PUF60 [K12838]
SMNDC1 (100219868): survival of motor neuron-related-splicing factor 30 [K12839]
RBM17 (100220084): splicing factor 45 [K12840]
CHERP (100229990): calcium homeostasis endoplasmic reticulum protein [K12841]
U2SURP (100228212): U2-associated protein SR140 [K12842]
PRPF3 (100221159): U4/U6 small nuclear ribonucleoprotein PRP3 [K12843]
SNU13 (100221514): NHP2-like protein 1 [K12845]
SNRNP27 (100190735): U4/U6.U5 tri-snRNP-associated protein 3 [K12846]
USP39 (100228083): U4/U6.U5 tri-snRNP-associated protein 2 [K12847]
ZMAT2 (100219135): U4/U6.U5 tri-snRNP component SNU23 [K12848]
100223167: pre-mRNA-splicing factor 38A-like [K12849]
PRPF38B (100222918): pre-mRNA-splicing factor 38B [K12850]
EFTUD2 (115490669): 116 kDa U5 small nuclear ribonucleoprotein component [K12852]
SNRNP200 (100224409): pre-mRNA-splicing helicase BRR2 [K12854; EC 5.6.2.6]
PRPF6 (100227809): pre-mRNA-processing factor 6 [K12855]
PRPF8 (100224283): pre-mRNA-processing factor 8 [K12856]
DDX23 (115491384): ATP-dependent RNA helicase DDX23/PRP28 [K12858; EC 5.6.2.7]
TXNL4A (115493792): U5 snRNP protein, DIM1 family [K12859]
CDC5L (100232289): pre-mRNA-splicing factor CDC5/CEF1 [K12860]
BCAS2 (100190514): pre-mRNA-splicing factor SPF27 [K12861]
PLRG1 (100232226): pleiotropic regulator 1 [K12862]
CWC15 (100190490): protein CWC15 [K12863]
CTNNBL1 (100224902): beta-catenin-like protein 1 [K12864]
WBP11 (100230105): WW domain-binding protein 11 [K12866]
XAB2 (115491599): pre-mRNA-splicing factor SYF1 [K12867]
SYF2 (100219953): pre-mRNA-splicing factor SYF2 [K12868]
CRNKL1 (100219081): crooked neck [K12869]
100227062: pre-mRNA-splicing factor ISY1 [K12870]
ISY1 (100228786): pre-mRNA-splicing factor ISY1 [K12870]
CCDC12 (100228451): coiled-coil domain-containing protein 12 [K12871]
RBM22 (100231940): pre-mRNA-splicing factor RBM22/SLT11 [K12872]
BUD31 (100221237): bud site selection protein 31 [K12873]
AQR (100226761): intron-binding protein aquarius [K12874]
RBM8A (100190259): RNA-binding protein 8A [K12876]
MAGOH (100190567): protein mago nashi homolog [K12877]
THOC1 (100220228): THO complex subunit 1 isoform X2 [K12878]
THOC2 (100217886): THO complex subunit 2 isoform X1 [K12879]
THOC3 (100225288): THO complex subunit 3 [K12880]
ALYREF (100190053): THO complex subunit 4 [K12881]
NCBP1 (100230311): nuclear cap-binding protein subunit 1 [K12882]
100190722: nuclear cap-binding protein subunit 2 [K12883]
NCBP2 (116808685): nuclear cap-binding protein subunit 2 isoform X1 [K12883]
RBMX (100225951): heterogeneous nuclear ribonucleoprotein G [K12885]
HNRNPK (100230624): heterogeneous nuclear ribonucleoprotein K [K12886]
116806864: heterogeneous nuclear ribonucleoprotein K [K12886]
HNRNPM (100227220): heterogeneous nuclear ribonucleoprotein M [K12887]
HNRNPU (100221587): heterogeneous nuclear ribonucleoprotein U [K12888]
SRSF1 (100219525): serine/arginine-rich splicing factor 1 [K12890]
SRSF2 (100227528): serine/arginine-rich splicing factor 2 [K12891]
116809219: cactin-like [K12891]
SRSF3 (100190651): serine/arginine-rich splicing factor 3 [K12892]
SRSF4 (100217999): serine/arginine-rich splicing factor 4 isoform X2 [K12893]
100220017: serine/arginine-rich splicing factor 5 isoform X1 [K12893]
SRSF6 (100228119): serine/arginine-rich splicing factor 6 [K12893]
SRSF5 (100231521): serine/arginine-rich splicing factor 5 isoform X1 [K12893]
SRSF7 (100190231): serine/arginine-rich splicing factor 7 [K12896]
100222291: serine/arginine-rich splicing factor 7 isoform X2 [K12896]
TRA2B (100221456): transformer-2 protein homolog beta isoform X1 [K12897]
TRA2A (100225439): transformer-2 protein homolog alpha isoform X1 [K12897]
SRSF10 (100223836): serine\/arginine-rich splicing factor 10 isoform X4 [K12900]
EIF4A3 (100190303): eukaryotic initiation factor 4A-III [K13025; EC 5.6.2.7]
BUD13 (100227290): pre-mRNA-splicing factor CWC26 [K13106]
RBMX2 (115495285): RNA-binding motif protein, X-linked 2 [K13107]
SNIP1 (115498234): smad nuclear-interacting protein 1 [K13108]
THOC5 (100228184): THO complex subunit 5 homolog isoform X1 [K13174]
THOC7 (100225585): THO complex subunit 7 homolog [K13176]
115493325: U1 spliceosomal RNA [K14276]
115497453: U4 spliceosomal RNA [K14278]
115496318: U5 spliceosomal RNA [K14279]
115490921: U6 spliceosomal RNA [K14280]
CASC3 (100221713): protein CASC3 isoform X1 [K14323]
CWC25 (100189962): pre-mRNA-splicing factor CWC25 [K28450]
YJU2 (100217571): splicing factor YJU2 [K28527]
115494782: splicing factor YJU2 [K28527]

The pathway described above: Spliceosome - Taeniopygia guttata (zebra finch)
KEGG pathway tgu03040
Class: Genetic Information Processing > Transcription
